Membrane Lipid Metabolism in Amycolatopsis sacchari DSM 44468
Subsystem of EMBL GEMs Amycolatopsis sacchari DSM 44468, a genome-scale metabolic model of Amycolatopsis sacchari DSM 44468. It holds 51 reactions and 30 genes.
The model file names no subsystems; reactions are grouped by the subsystem or pathway that their identifiers have in BiGG, VMH, KEGG or MetaCyc, so a group may be only a fragment of its pathway.

reaction | equation | compartment | EC | gene rule | PMID
ACOAD1f: Acyl-CoA dehydrogenase (butanoyl-CoA) | Butanoyl-CoA + FAD <-> Crotonoyl-CoA + FADH2 | cytosol | 1.3.99.3 | WP_091503845.1 or WP_091504132.1 or WP_091504786.1 or WP_091504787.1 or WP_091507041.1 or WP_091510055.1 or WP_091514161.1 | -
ECOAH1: 3-hydroxyacyl-CoA dehydratase (3-hydroxybutanoyl-CoA) | (S)-3-Hydroxybutanoyl-CoA <-> Crotonoyl-CoA + H2O | cytosol | 4.2.1.55 | WP_091504641.1 or WP_091506083.1 or WP_091509567.1 or WP_091510090.1 or WP_091510285.1 or WP_091514306.1 or WP_091516681.1 | -
ACOAD2f: Acyl-CoA dehydrogenase (hexanoyl-CoA) | FAD + Hexanoyl-CoA (n-C6:0CoA) <-> FADH2 + Trans-Hex-2-enoyl-CoA | cytosol | 1.3.99.3 | WP_091503845.1 or WP_091504132.1 or WP_091504786.1 or WP_091504787.1 or WP_091507041.1 or WP_091510055.1 or WP_091514161.1 | -
ECOAH2: 3-hydroxyacyl-CoA dehydratase (3-hydroxyhexanoyl-CoA) | (S)-3-Hydroxyhexanoyl-CoA <-> H2O + Trans-Hex-2-enoyl-CoA | cytosol | 4.2.1.74 | WP_091504641.1 or WP_091506083.1 or WP_091509567.1 or WP_091510090.1 or WP_091510285.1 or WP_091514306.1 or WP_091516681.1 | -
ACOAD3f: Acyl-CoA dehydrogenase (octanoyl-CoA) | FAD + Octanoyl-CoA (n-C8:0CoA) <-> FADH2 + Trans-Oct-2-enoyl-CoA | cytosol | 1.3.99.3 | WP_091503845.1 or WP_091504132.1 or WP_091504786.1 or WP_091504787.1 or WP_091507041.1 or WP_091510055.1 | -
ECOAH3: 3-hydroxyacyl-CoA dehydratase (3-hydroxyoctanoyl-CoA) | (S)-3-Hydroxyoctanoyl-CoA <-> H2O + Trans-Oct-2-enoyl-CoA | cytosol | 4.2.1.74 | WP_091504641.1 or WP_091506083.1 or WP_091509567.1 or WP_091510090.1 or WP_091510285.1 or WP_091514306.1 or WP_091516681.1 | -
ACOAD5f: Acyl-CoA dehydrogenase (dodecanoyl-CoA) | Dodecanoyl-CoA (n-C12:0CoA) + FAD -> Trans-Dodec-2-enoyl-CoA + FADH2 | cytosol | 1.3.99.3 | WP_091503845.1 or WP_091504132.1 or WP_091504786.1 or WP_091504787.1 or WP_091507041.1 or WP_091510055.1 | -
ECOAH5: 3-hydroxyacyl-CoA dehydratase (3-hydroxydodecanoyl-CoA) | (S)-3-Hydroxydodecanoyl-CoA <-> Trans-Dodec-2-enoyl-CoA + H2O | cytosol | 4.2.1.74 | WP_091504641.1 or WP_091506083.1 or WP_091509567.1 or WP_091510090.1 or WP_091510285.1 or WP_091514306.1 or WP_091516681.1 | -
ACOAD6f: Acyl-CoA dehydrogenase (tetradecanoyl-CoA) | FAD + Tetradecanoyl-CoA (n-C14:0CoA) <-> FADH2 + Trans-Tetradec-2-enoyl-CoA | cytosol | 1.3.99.3 | WP_091503845.1 or WP_091504132.1 or WP_091504786.1 or WP_091504787.1 or WP_091507041.1 or WP_091510055.1 | -
CTECOAI6: 3-cis-2-trans-enoyl-CoA isomerase | Tetradecenoyl-CoA (n-C14:1CoA) <-> Trans-Tetradec-2-enoyl-CoA | cytosol | 5.3.3.8 | WP_091504641.1 or WP_091506083.1 or WP_091509567.1 or WP_091510090.1 or WP_091514306.1 or WP_091516681.1 | -
ECOAH6: 3-hydroxyacyl-CoA dehydratase (3-hydroxytetradecanoyl-CoA) | (S)-3-Hydroxytetradecanoyl-CoA <-> H2O + Trans-Tetradec-2-enoyl-CoA | cytosol | 4.2.1.74 | WP_091504641.1 or WP_091506083.1 or WP_091509567.1 or WP_091510090.1 or WP_091510285.1 or WP_091514306.1 or WP_091516681.1 | -
ACOAD8f: Acyl-CoA dehydrogenase (octadecanoyl-CoA) | FAD + Stearoyl-CoA (n-C18:0CoA) <-> FADH2 + Trans-Octadec-2-enoyl-CoA | cytosol | - | WP_091503845.1 or WP_091504132.1 or WP_091504786.1 or WP_091504787.1 or WP_091507041.1 or WP_091510055.1 | -
CTECOAI8: 3-cis-2-trans-enoyl-CoA isomerase | Octadecenoyl-CoA (n-C18:1CoA) <-> Trans-Octadec-2-enoyl-CoA | cytosol | 5.3.3.8 | WP_091504641.1 or WP_091506083.1 or WP_091509567.1 or WP_091510090.1 or WP_091514306.1 or WP_091516681.1 | -
ECOAH8: 3-hydroxyacyl-CoA dehydratase (3-hydroxyoctadecanoyl-CoA) | (S)-3-Hydroxyoctadecanoyl-CoA <-> H2O + Trans-Octadec-2-enoyl-CoA | cytosol | 4.2.1.134 | WP_091504641.1 or WP_091506083.1 or WP_091509567.1 or WP_091510090.1 or WP_091510285.1 or WP_091514306.1 or WP_091516681.1 | -
CTECOAI7: 3-cis-2-trans-enoyl-CoA isomerase | Hexadecenoyl-CoA (n-C16:1CoA) <-> Trans-Hexadec-2-enoyl-CoA | cytosol | 5.3.3.8 | WP_091504641.1 or WP_091506083.1 or WP_091509567.1 or WP_091510090.1 or WP_091514306.1 or WP_091516681.1 | -
ACOAD7f: Acyl-CoA dehydrogenase (hexadecanoyl-CoA) | FAD + Palmitoyl-CoA (n-C16:0CoA) <-> FADH2 + Trans-Hexadec-2-enoyl-CoA | cytosol | 1.3.99.3 | WP_091503845.1 or WP_091504132.1 or WP_091504786.1 or WP_091504787.1 or WP_091507041.1 or WP_091510055.1 | -
ECOAH7: 3-hydroxyacyl-CoA dehydratase (3-hydroxyhexadecanoyl-CoA) | (S)-3-Hydroxyhexadecanoyl-CoA <-> H2O + Trans-Hexadec-2-enoyl-CoA | cytosol | 4.2.1.74 | WP_091504641.1 or WP_091506083.1 or WP_091509567.1 or WP_091510090.1 or WP_091510285.1 or WP_091514306.1 or WP_091516681.1 | -
ACACT1r: Acetyl-CoA C-acetyltransferase | 2 Acetyl-CoA <-> Acetoacetyl-CoA + CoA | cytosol | 2.3.1.9 | WP_091504133.1 or WP_091504545.1 or WP_091504664.1 or WP_091506015.1 or WP_091506450.1 or WP_091510138.1 or WP_091510817.1 or WP_091516920.1 | -
HACD1: 3-hydroxyacyl-CoA dehydrogenase (acetoacetyl-CoA) | Acetoacetyl-CoA + H+ + NADH <-> (S)-3-Hydroxybutanoyl-CoA + NAD+ | cytosol | 1.1.1.35 | WP_091510285.1 | -
HACD1i: 3-hydroxyacyl-CoA dehydrogenase (acetoacetyl-CoA) | (S)-3-Hydroxybutanoyl-CoA + NAD+ -> Acetoacetyl-CoA + H+ + NADH | cytosol | 1.1.1.35 | WP_091506848.1 or WP_091510285.1 | -
KAT1: 3-ketoacyl-CoA thiolase | Acetoacetyl-CoA + CoA -> 2 Acetyl-CoA | cytosol | 2.3.1.9 | WP_091504133.1 or WP_091506450.1 or WP_091516920.1 | -
ACACT2r: Acetyl-CoA C-acyltransferase (butanoyl-CoA) (r) | Acetyl-CoA + Butanoyl-CoA <-> 3-Oxohexanoyl-CoA + CoA | cytosol | 2.3.1.9 | WP_091504133.1 or WP_091506015.1 or WP_091506450.1 or WP_091516920.1 | -
HACD2: 3-hydroxyacyl-CoA dehydrogenase (3-oxohexanoyl-CoA) | 3-Oxohexanoyl-CoA + H+ + NADH <-> (S)-3-Hydroxyhexanoyl-CoA + NAD+ | cytosol | 1.1.1.35 | WP_091510285.1 | -
HACD2i: 3-hydroxyacyl-CoA dehydrogenase (3-oxohexanoyl-CoA) | (S)-3-Hydroxyhexanoyl-CoA + NAD+ -> 3-Oxohexanoyl-CoA + H+ + NADH | cytosol | 1.1.1.35 | WP_091506848.1 or WP_091510285.1 | -
ACACT3r: Acetyl-CoA C-acyltransferase (hexanoyl-CoA) (r) | Acetyl-CoA + Hexanoyl-CoA (n-C6:0CoA) <-> 3-Oxooctanoyl-CoA + CoA | cytosol | 2.3.1.9 | WP_091504133.1 or WP_091506450.1 or WP_091516920.1 | -
HACD3: 3-hydroxyacyl-CoA dehydrogenase (3-oxooctanoyl-CoA) | 3-Oxooctanoyl-CoA + H+ + NADH <-> (S)-3-Hydroxyoctanoyl-CoA + NAD+ | cytosol | 1.1.1.35 | WP_091510285.1 | -
HACD3i: 3-hydroxyacyl-CoA dehydrogenase (3-oxooctanoyl-CoA) | (S)-3-Hydroxyoctanoyl-CoA + NAD+ -> 3-Oxooctanoyl-CoA + H+ + NADH | cytosol | 1.1.1.35 | WP_091506848.1 or WP_091510285.1 | -
ACACT4r: Acetyl-CoA C-acyltransferase (octanoyl-CoA) (r) | Acetyl-CoA + Octanoyl-CoA (n-C8:0CoA) <-> 3-Oxodecanoyl-CoA + CoA | cytosol | 2.3.1.9 | WP_091504133.1 or WP_091506450.1 or WP_091516920.1 | -
HACD4: 3-hydroxyacyl-CoA dehydrogenase (3-oxodecanoyl-CoA) | 3-Oxodecanoyl-CoA + H+ + NADH <-> (S)-3-Hydroxydecanoyl-CoA + NAD+ | cytosol | 1.1.1.35 | WP_091510285.1 | -
ECOAH4: 3-hydroxyacyl-CoA dehydratase (3-hydroxydecanoyl-CoA) | (S)-3-Hydroxydecanoyl-CoA <-> Trans-Dec-2-enoyl-CoA + H2O | cytosol | 4.2.1.74 | WP_091504641.1 or WP_091506083.1 or WP_091509567.1 or WP_091510090.1 or WP_091510285.1 or WP_091514306.1 or WP_091516681.1 | -
ACOAD4f: Acyl-CoA dehydrogenase (decanoyl-CoA) | Decanoyl-CoA (n-C10:0CoA) + FAD <-> Trans-Dec-2-enoyl-CoA + FADH2 | cytosol | 1.3.99.3 | WP_091503845.1 or WP_091504132.1 or WP_091504786.1 or WP_091504787.1 or WP_091507041.1 or WP_091510055.1 | -
HACD4i: 3-hydroxyacyl-CoA dehydrogenase (3-oxodecanoyl-CoA) | (S)-3-Hydroxydecanoyl-CoA + NAD+ -> 3-Oxodecanoyl-CoA + H+ + NADH | cytosol | 1.1.1.35 | WP_091506848.1 or WP_091510285.1 | -
ACACT6r: Acetyl-CoA C-acyltransferase (dodecanoyl-CoA) (r) | Acetyl-CoA + Dodecanoyl-CoA (n-C12:0CoA) <-> 3-Oxotetradecanoyl-CoA + CoA | cytosol | 2.3.1.9 | WP_091504133.1 or WP_091506450.1 or WP_091516920.1 | -
HACD6: 3-hydroxyacyl-CoA dehydrogenase (3-oxotetradecanoyl-CoA) | 3-Oxotetradecanoyl-CoA + H+ + NADH <-> (S)-3-Hydroxytetradecanoyl-CoA + NAD+ | cytosol | 1.1.1.35 | WP_091510285.1 | -
HACD6i: 3-hydroxyacyl-CoA dehydrogenase (3-oxotetradecanoyl-CoA) | (S)-3-Hydroxytetradecanoyl-CoA + NAD+ -> 3-Oxotetradecanoyl-CoA + H+ + NADH | cytosol | 1.1.1.35 | WP_091506848.1 or WP_091510285.1 | -
ACACT7r: Acetyl-CoA C-acyltransferase (tetradecanoyl-CoA) (r) | Acetyl-CoA + Tetradecanoyl-CoA (n-C14:0CoA) <-> 3-Oxohexadecanoyl-CoA + CoA | cytosol | 2.3.1.9 | WP_091504133.1 or WP_091506450.1 or WP_091516920.1 | -
HACD7: 3-hydroxyacyl-CoA dehydrogenase (3-oxohexadecanoyl-CoA) | 3-Oxohexadecanoyl-CoA + H+ + NADH <-> (S)-3-Hydroxyhexadecanoyl-CoA + NAD+ | cytosol | 1.1.1.35 | WP_091510285.1 | -
HACD7i: 3-hydroxyacyl-CoA dehydrogenase (3-oxohexadecanoyl-CoA) | (S)-3-Hydroxyhexadecanoyl-CoA + NAD+ -> 3-Oxohexadecanoyl-CoA + H+ + NADH | cytosol | 1.1.1.35 | WP_091506848.1 or WP_091510285.1 | -
ACACT8r: Acetyl-CoA acyltransferase (hexadecanoyl-CoA), (r) | 3-Oxooctadecanoyl-CoA + CoA <-> Acetyl-CoA + Palmitoyl-CoA (n-C16:0CoA) | cytosol | - | WP_091504133.1 or WP_091506450.1 | -
ACCOAC: Acetyl-CoA carboxylase | Acetyl-CoA + ATP + Bicarbonate -> ADP + H+ + Malonyl-CoA + Phosphate | cytosol | 6.4.1.2 | WP_091504973.1 and WP_091515077.1 | -
MCOATA: Malonyl-CoA-ACP transacylase | Acyl carrier protein + Malonyl-CoA <-> CoA + Malonyl-[acyl-carrier protein] | cytosol | 2.3.1.86 | WP_091504431.1 | -
KAS14: Beta-ketoacyl-ACP synthase | Acetyl-ACP + H+ + Malonyl-[acyl-carrier protein] -> Acyl carrier protein + Acetoacetyl-ACP + CO2 | cytosol | 2.3.1.86 | WP_091510773.1 or WP_091511393.1 | -
ACOATA: Acetyl-CoA ACP transacylase | Acyl carrier protein + Acetyl-CoA <-> Acetyl-ACP + CoA | cytosol | 2.3.1.86 | WP_091509195.1 or WP_091510773.1 or WP_091511393.1 | -
KAS15: Beta-ketoacyl-ACP synthase (2) | Acetyl-CoA + H+ + Malonyl-[acyl-carrier protein] -> Acetoacetyl-ACP + CO2 + CoA | cytosol | 2.3.1.180 | WP_091509195.1 or WP_091510773.1 or WP_091511393.1 | -
KAS16: 3-hydroxy-myristoyl-ACP synthesis | Dodecanoyl-ACP (n-C12:0ACP) + 2 H+ + Malonyl-[acyl-carrier protein] + NADPH -> (R)-3-Hydroxytetradecanoyl-[acyl-carrier protein] + Acyl carrier protein + CO2 + NADP+ | cytosol | - | WP_091503853.1 and WP_091511393.1 | -
MACPD: Malonyl-ACP decarboxylase | H+ + Malonyl-[acyl-carrier protein] -> Acetyl-ACP + CO2 | cytosol | 4.1.1.87 | WP_091510773.1 or WP_091511393.1 | -
ACACT5r: Acetyl-CoA C-acyltransferase (decanoyl-CoA) (r) | 3-Oxododecanoyl-CoA + CoA -> Acetyl-CoA + Decanoyl-CoA (n-C10:0CoA) | cytosol | 2.3.1.9 | WP_091504133.1 or WP_091506450.1 or WP_091516920.1 | -
HACD5: 3-hydroxyacyl-CoA dehydrogenase (3-oxododecanoyl-CoA) | 3-Oxododecanoyl-CoA + H+ + NADH <-> (S)-3-Hydroxydodecanoyl-CoA + NAD+ | cytosol | 1.1.1.35 | WP_091510285.1 | -
HACD5i: 3-hydroxyacyl-CoA dehydrogenase (3-oxododecanoyl-CoA) | (S)-3-Hydroxydodecanoyl-CoA + NAD+ -> 3-Oxododecanoyl-CoA + H+ + NADH | cytosol | 1.1.1.35 | WP_091506848.1 or WP_091510285.1 | -
HACD8: 3-hydroxyacyl-CoA dehydrogenase (3-oxooctadecanoyl-CoA), peroxisomal | 3-Oxooctadecanoyl-CoA + H+ + NADH <-> (S)-3-Hydroxyoctadecanoyl-CoA + NAD+ | cytosol | 1.1.1.35 | WP_091510285.1 | -
HACD8i: 3-hydroxyacyl-CoA dehydrogenase (3-oxooctadecanoyl-CoA) | (S)-3-Hydroxyoctadecanoyl-CoA + NAD+ -> 3-Oxooctadecanoyl-CoA + H+ + NADH | cytosol | 1.1.1.35 | WP_091510285.1 | -

Genes: WP_091504133.1, WP_091504545.1, WP_091504664.1, WP_091506015.1, WP_091506450.1, WP_091510138.1, WP_091510817.1, WP_091516920.1, WP_091504973.1, WP_091515077.1, WP_091503845.1, WP_091504132.1, WP_091504786.1, WP_091504787.1, WP_091507041.1, WP_091510055.1, WP_091514161.1, WP_091509195.1, WP_091510773.1, WP_091511393.1, WP_091504641.1, WP_091506083.1, WP_091509567.1, WP_091510090.1, WP_091514306.1, WP_091516681.1, WP_091510285.1, WP_091506848.1, WP_091503853.1, WP_091504431.1